Fatty acid biosynthesis in Marisediminicola antarctica

Class: Lipid metabolism. Proteins placed by automatic annotation (unreviewed entries).

Member: beta-ketoacyl-[acyl-carrier-protein] synthase I (EC 2.3.1.41); beta-ketoacyl-[acyl-carrier-protein] synthase II (EC 2.3.1.179). Genes: BHD05_09785 (A0A7L5AH51)
  a fatty acyl-[ACP] + malonyl-[ACP] + H(+) = a 3-oxoacyl-[ACP] + holo-[ACP] + CO2 [RHEA:22836]
  (9Z)-hexadecenoyl-[ACP] + malonyl-[ACP] + H(+) = 3-oxo-(11Z)-octadecenoyl-[ACP] + holo-[ACP] + CO2 [RHEA:55040]
Other members. Genes: acpP (BHD05_09790, A0A7L5ANJ1)
